Organism: Fictibacillus phosphorivorans G25-29, genome GCF_001629705.1 (Bacilli); 8 of 27 orthologous groups of one pathway present.

- GspE, Type II secretion system/type IV pilus assembly ATPase GspE/PulE/PilB (COG2804): ABE65_RS13985 (WP_066396119.1, 368 aa), ABE65_RS17995 (WP_066397970.1, 554 aa)
- GspF, Type II secretion system/type IV pilus membrane platform protein GspF/PulF/PilC (COG1459): ABE65_RS13980 (WP_066396117.1, 343 aa), ABE65_RS17985 (WP_066397965.1, 402 aa)
- GspL, Type II secretion system/type IV pilus alignment protein GspL/PulL/PilM (COG4972): ABE65_RS17970 (WP_066397959.1, 327 aa)
- GspM, Type II secretion system/type IV pilus alignment protein GspM/PulM/PilN (COG3166): ABE65_RS17965 (WP_066397949.1, 203 aa)
- GspO, Type II secretion system/type IV prepilin peptidase GspO/PulO/PilD (COG1989): ABE65_RS02865 (WP_066391198.1, 248 aa)
- GspO, Type II secretion system/type IV prepilin peptidase GspO/PulO/PilD (COG2165): ABE65_RS13970 (WP_066396112.1, 152 aa), ABE65_RS17975 (WP_066397961.1, 134 aa), ABE65_RS17980 (WP_066397963.1, 142 aa)
- PilT, Type IV pilus retraction ATPase PilT/PilU (COG2805): ABE65_RS17990 (WP_066397967.1, 346 aa)
- PilV, Type IV pilus minor pilin/pseudopilin PilV (COG4967): ABE65_RS18015 (WP_066397981.1, 145 aa)
Not found in this genome: EpsS (COG6003), FimT (COG4970), GspC (COG3031), GspD (COG1450), GspN (COG6001), GspS (COG6002), ComE (COG4796), PulJ (COG4795), PilO (COG3167), FimV (COG3170), PilA (COG4969), PilE (COG4968), PilF (COG3063), PilJ (COG6004), PilW (COG4966), PilX (COG4726), PilY1 (COG3419), PilX2 (COG6006), PilY2 (COG6005)

Pathway or system: Type II secretion/Type IV pili.
